Rothia dentocariosa FDAARGOS_752
================================

Carbohydrate-active enzymes of this genome, by CAZy family (locus or protein name [GenBank protein]).
Taxonomy ID: 2047
Lineage: cellular organisms; Bacteria; Bacillati; Actinomycetota; Actinomycetes; Micrococcales; Micrococcaceae; Rothia
Glycoside Hydrolases (GH) in 11 proteins; GlycosylTransferases (GT) in 34 proteins; Carbohydrate Esterases (CE) in 1 proteins; Carbohydrate-Binding Modules (CBM) in 2 proteins

GH1 (1): FOC60_05115 [QKI10377.1]
GH13 (3): FOC60_00830 [QKI08517.1]; FOC60_07015 [QKI09614.1]; FOC60_07020 [QKI09615.1]
GH23 (2): FOC60_09415 [QKI10035.1]; FOC60_00390 [QKI08442.1]
GH24 (1): FOC60_08975 [QKI09968.1]
GH25 (1): FOC60_04030 [QKI09082.1]
GH32 (1): FOC60_07560 [QKI09711.1]
GH76 (1): FOC60_01085 [QKI08563.1]
GHnc+CBM50 (1): FOC60_02440 [QKI08795.1]
GT1 (3): FOC60_02295 (fragment) [QKI08767.1]; FOC60_02300 (fragment) [QKI08768.1]; FOC60_10690 [QKI10257.1]
GT2 (13): FOC60_02315 [QKI08771.1]; FOC60_08500 [QKI09878.1]; FOC60_04630 [QKI09191.1]; FOC60_06225 [QKI09469.1]; FOC60_10245 [QKI10184.1]; FOC60_02040 [QKI08725.1]; FOC60_02095 [QKI08734.1]; FOC60_02050 [QKI10340.1]; FOC60_09315 [QKI10018.1]; FOC60_10210 [QKI10460.1]; FOC60_01990 [QKI08716.1]; FOC60_10235 [QKI10182.1]; FOC60_10215 [QKI10179.1]
GT2+GT2 (1): FOC60_03520 [QKI08991.1]
GT4 (7): FOC60_02600 [QKI08825.1]; FOC60_02090 [QKI08733.1]; FOC60_04810 [QKI09224.1]; FOC60_07165 [QKI09642.1]; FOC60_10175 (PelF) [QKI10173.1]; FOC60_02100 [QKI08735.1]; FOC60_02080 [QKI08731.1]
GT25 (1): FOC60_01975 [QKI08714.1]
GT28 (1): FOC60_03320 (MurG) [QKI08955.1]
GT39 (1): FOC60_01955 [QKI10337.1]
GT51 (1): FOC60_08335 [QKI09850.1]
GT87 (3): FOC60_00685 [QKI08494.1]; FOC60_00420 [QKI08447.1]; FOC60_00950 [QKI08540.1]
GT119 (2): FOC60_03315 [QKI08954.1]; FOC60_10780 [QKI10273.1]
GTnc (1): FOC60_02045 [QKI10339.1]
CE14 (1): FOC60_01865 (McA) [QKI08694.1]
CBM50 (1): FOC60_06275 [QKI09478.1]